A KEGG organism pathway
Organism: Aciduricibacillus chroicocephali (Prokaryotes > Bacteria > Bacilli > Aciduricibacillus)
Projected from a reference pathway through KEGG orthologs, so not all of it need apply to this organism.
Only part of this genome's gene assignments is listed here.

Interactions and regulation (reference wiring, genes placed by orthology):
  Key: -> activation, -| inhibition, => induced expression, =| repressed expression, --- binding, -+- dissociation, ..> indirect effect, -/- lost interaction, ... state change.
  Sulfate/Thiosulfate is linked to the complex of QR721_01085 [cysA] + cysT (relation type not given)
  Orthophosphate is linked to the complex of pstB + pstA + pstC + QR721_07860 [pstS] (relation type not given)
  L-Glutamine is linked to QR721_10655 [glnQ] (relation type not given)
  Orthophosphoric monoester is linked to the complex of phnC + phnE (relation type not given)
  Teichoic acid is linked to tagH (relation type not given)
  Alkanesulfonate is linked to QR721_09765 [ssuB]/QR721_10310 [ssuB] (relation type not given)
  4-Amino-5-hydroxymethyl-2-methylpyrimidine/N-Formyl-4-amino-5-aminomethyl-2-methylpyrimidine is linked to QR721_09885 [thiY] (relation type not given)
  Hemine is linked to QR721_01125 [hrtA] (relation type not given)
  Spermidine/Putrescine is linked to QR721_12140 [potA] (relation type not given)
  Fe3+ is linked to QR721_10535 [afuC]/QR721_11080 [afuC] (relation type not given)
  Molybdate is linked to the complex of QR721_11545 [modC] + modA (relation type not given)
  L-Cystine is linked to the complex of QR721_03880 [tcyC] + QR721_04085 [tcyA] (relation type not given)
  Betaine/Choline/L-Proline is linked to QR721_06735 [opuA]/QR721_09790 [opuA] (relation type not given)
  L-Valine/L-Leucine/L-Isoleucine is linked to QR721_12435 [livM] (relation type not given)
  D-Methionine is linked to QR721_09655 [metQ] (relation type not given)
  Manganese is linked to QR721_10560 [mntA] (relation type not given)
  Zinc cation is linked to the complex of QR721_09700 [znuC] + QR721_09705 [znuB] + QR721_09695 [znuA] (relation type not given)
  Biotin is linked to QR721_02290 [bioY] (relation type not given)
  Biotin is linked to QR721_02290 [bioY] (relation type not given)

Genes:
  QR721_12435: branched-chain amino acid ABC transporter permease [K01998]
  QR721_10535: ABC transporter ATP-binding protein [K02010; EC 7.2.2.7]
  QR721_11080: ABC transporter ATP-binding protein [K02010; EC 7.2.2.7]
  QR721_11545: ATP-binding cassette domain-containing protein [K02017; EC 7.3.2.5]
  modA (QR721_11535): molybdate transport system substrate-binding protein [K02020]
  pstB (QR721_07840): (GenBank) phosphate ABC transporter ATP-binding protein PstB [K02036; EC 7.3.2.1]
  pstB (QR721_07845): (GenBank) phosphate ABC transporter ATP-binding protein PstB [K02036; EC 7.3.2.1]
  pstC (QR721_07855): phosphate transport system permease protein [K02037]
  pstA (QR721_07850): phosphate transport system permease protein [K02038]
  QR721_07860: phosphate ABC transporter substrate-binding protein [K02040]
  phnC (QR721_11910): (GenBank) phosphonate ABC transporter ATP-binding protein [K02041; EC 7.3.2.2]
  phnE (QR721_11905): phosphonate transport system permease protein [K02042]
  QR721_01085: sulfate ABC transporter ATP-binding protein [K02045; EC 7.3.2.3]
  cysT (QR721_01075): sulfate/thiosulfate transport system permease protein [K02046]
  QR721_09655: MetQ/NlpA family ABC transporter substrate-binding protein [K02073]
  QR721_04085: transporter substrate-binding domain-containing protein [K02424]
  QR721_02290: biotin transporter BioY [K03523]
  QR721_06735: ATP-binding cassette domain-containing protein [K05847; EC 7.6.2.9]
  QR721_09790: betaine\/proline\/choline family ABC transporter ATP-binding protein [K05847; EC 7.6.2.9]
  tagH (QR721_10965): (GenBank) teichoic acids export ABC transporter ATP-binding subunit TagH [K09693; EC 7.5.2.4]
  ftsX (QR721_10025): cell division transport system permease protein [K09811]
  ftsE (QR721_10030): cell division transport system ATP-binding protein [K09812]
  QR721_01125: ABC transporter ATP-binding protein [K09814; EC 7.6.2.-]
  QR721_09695: zinc ABC transporter substrate-binding protein [K09815]
  QR721_09705: metal ABC transporter permease [K09816]
  QR721_09700: metal ABC transporter ATP-binding protein [K09817; EC 7.2.2.20]
  QR721_03880: amino acid ABC transporter ATP-binding protein [K10010; EC 7.4.2.1]
  QR721_10655: amino acid ABC transporter ATP-binding protein [K10038; EC 7.4.2.1]
  QR721_12140: ABC transporter ATP-binding protein [K11072; EC 7.6.2.11]
  QR721_09765: ABC transporter ATP-binding protein [K15555; EC 7.6.2.14]
  QR721_10310: ABC transporter ATP-binding protein [K15555; EC 7.6.2.14]
  QR721_09885: ABC transporter substrate-binding protein [K15598]
  cydC (QR721_01230): ATP-binding cassette, subfamily C, bacterial CydC [K16012]
  cydD (QR721_01235): ATP-binding cassette, subfamily C, bacterial CydD [K16013]
  QR721_04980: ABC transporter ATP-binding protein [K18888]
  QR721_10560: metal ABC transporter ATP-binding protein [K19973; EC 7.2.2.5]

Name of this pathway: ABC transporters - Aciduricibacillus chroicocephali
KEGG pathway achp02010
Class: Environmental Information Processing > Membrane transport
